Receptor: CD28
Organism: Bos taurus
Protein name: T-cell-specific surface glycoprotein CD28

Ligands in cell-cell communication lists:
1. CD80: listed by ConnectomeDB2025; inferred from the human pair; PMID 17953528, 7545666
2. CD86: listed by ConnectomeDB2025; inferred from the human pair; PMID 33363541, 7534620, 9184909
3. ICOSLG: listed by ConnectomeDB2025; inferred from the human pair; PMID 21530327